# Cell wall organisation > pectin > modification and degradation > polygalacturonase activities > polygalacturonase (PGX1)

Organism: Triticum dicoccoides
Source: MapMan bin assignment (PLAZA 5.0)

Genes assigned to this bin (2):
- LOC119276353 (polygalacturonase At1g48100-like)
- LOC119268462 (polygalacturonase At1g48100-like)

Identifier: 21.3.5.1.3
Parent bin: Cell wall organisation > pectin > modification and degradation > polygalacturonase activities
